Fatty acid elongation in Cryptosporidium hominis TU502
Subsystem of Path2Models BMID000000141970, a genome-scale metabolic model of Cryptosporidium hominis TU502. It holds 10 reactions and 6 genes.
The model assigns no subsystems; reactions are grouped by the KEGG pathway of their KEGG reaction, so a group may be only a fragment of its pathway. Arrows are two-way because the pipeline did not curate directions.

reaction | equation | compartment | EC | gene rule | PMID
MNXR2903_i: (S)-hydroxydecanoyl-CoA:NAD+ oxidoreductase | H(+) + NADH(2-) + 3-oxodecanoyl-CoA <=> (S)-3-hydroxydecanoyl-CoA + NAD(+) | intracellular | 1.1.1.211, 1.1.1.35 | Chro.30048 [Chro_30048] | -
MNXR2902_i: (S)-hydroxyoctanoyl-CoA:NAD+ oxidoreductase | H(+) + NADH(2-) + 3-oxooctanoyl-CoA <=> (S)-3-hydroxyoctanoyl-CoA + NAD(+) | intracellular | 1.1.1.211, 1.1.1.35 | Chro.30048 [Chro_30048] | -
MNXR2901_i: (S)-hydroxyhexanoyl-CoA:NAD+ oxidoreductase | H(+) + NADH(2-) + 3-oxohexanoyl-CoA <=> (S)-3-hydroxyhexanoyl-CoA + NAD(+) | intracellular | 1.1.1.211, 1.1.1.35 | Chro.30048 [Chro_30048] | -
MNXR48207_i: (3S)-3-Hydroxyacyl-CoA:NAD+ oxidoreductase | H(+) + NADH(2-) + 3-oxo-fatty acyl-CoA <=> NAD(+) + (S)-3-hydroxyacyl-CoA | intracellular | 1.1.1.211, 1.1.1.35 | Chro.30048 [Chro_30048] | -
MNXR48515_i: (3S)-3-Hydroxyacyl-CoA hydro-lyase | H2O + trans-2,3-didehydroacyl-CoA <=> (S)-3-hydroxyacyl-CoA | intracellular | 4.2.1.134, 4.2.1.17, 4.2.1.74 | Chro.30252 [Chro_30252] | -
MNXR2904_i: (S)-3-hydroxydodecanoyl-CoA:NAD+ oxidoreductase | H(+) + NADH(2-) + 3-oxolauroyl-CoA <=> (S)-3-hydroxylauroyl-CoA + NAD(+) | intracellular | 1.1.1.211, 1.1.1.35 | Chro.30048 [Chro_30048] | -
MNXR2905_i: (S)-3-Hydroxytetradecanoyl-CoA:NAD+ oxidoreductase | H(+) + NADH(2-) + 3-oxotetradecanoyl-CoA <=> (S)-3-hydroxytetradecanoyl-CoA + NAD(+) | intracellular | 1.1.1.211, 1.1.1.35 | Chro.30048 [Chro_30048] | -
MNXR2906_i: (S)-3-Hydroxyhexadecanoyl-CoA:NAD+ oxidoreductase | H(+) + NADH(2-) + 3-oxopalmitoyl-CoA(4-) <=> NAD(+) + (S)-3-hydroxypalmitoyl-CoA | intracellular | 1.1.1.211, 1.1.1.35 | Chro.30048 [Chro_30048] | -
MNXR47439_i: acyl-CoA:NADP+ 2-oxidoreductase | H(+) + trans-2,3-didehydroacyl-CoA + NADPH <=> acyl-CoA + NADP(+) | intracellular | 1.3.1.37, 1.3.1.38, 1.3.1.8, 1.3.1.93 | Chro.20132 [Chro_20132] | -
MNXR1988_i: Palmitoyl-CoA hydrolase | H2O + palmitoyl-CoA <=> H(+) + palmitate + CoA | intracellular | 3.1.2.2, 3.1.2.22 | Chro.30084 [Chro_30084] or Chro.40386 [Chro_40386] or Chro.50052 [Chro_50052] | -